# Protein biosynthesis > translation elongation > eEF2 mRNA-translocation factor activity > regulatory eEF2 diphthamide-modification > diphthamide biosynthesis protein (DPH2)

Organism: Brassica rapa
Source: MapMan bin assignment (PLAZA 5.0)

Genes assigned to this bin (1):
- BraA09t40625Z

Identifier: 17.5.2.2.2
Parent bin: Protein biosynthesis > translation elongation > eEF2 mRNA-translocation factor activity > regulatory eEF2 diphthamide-modification
